# spermatogenic failure 79

Organism: Mus musculus
Source: Rat Genome Database disease ontology annotations
Evidence codes: ISO sequence orthology

A spermatogenic failure characterized by an abnormal acrosome reaction and impaired membrane potential after capacitation that has material basis in homozygous mutation in the KCNU1 gene on chromosome 8p11.23.

Genes annotated directly (1):
- Kcnu1 (potassium channel, subfamily U, member 1): ISO from ClinVar; ISO from OMIM

Identifier: DOID:0070578
Synonyms: SPGF79
Parent terms: is a autosomal recessive disease; is a spermatogenic failure
